Pathway: Cyanoamino acid metabolism - Aurantimicrobium minutum
KEGG pathway amin00460
Organism: Aurantimicrobium minutum (Prokaryotes > Bacteria > Actinomycetota > Aurantimicrobium)
Genes are placed on KEGG's reference pathway by orthology. The organism may not use every step.
Only part of this genome's gene assignments is listed here.
Class: Metabolism > Metabolism of other amino acids

## Reactions
  Glycine <=> L-Serine. 5,10-Methylenetetrahydrofolate + Glycine + H2O <=> Tetrahydrofolate + L-Serine (R00945, EC 2.1.2.1). Catalysed by glycine hydroxymethyltransferase: AUMI_111130.
